Chorismate biosynthesis in Shimia aestuarii

Class: Metabolic intermediate biosynthesis. Proteins placed by automatic annotation (unreviewed entries).

Sub-pathway: chorismate from D-erythrose 4-phosphate and phosphoenolpyruvate
Step 2 of 7: 3-dehydroquinate synthase (EC 4.2.3.4). Genes: aroB (SAMN04488042_104138, A0A1I4NEC1)
  7-phospho-2-dehydro-3-deoxy-D-arabino-heptonate = 3-dehydroquinate + phosphate [RHEA:21968]
Step 3 of 7: 3-dehydroquinate dehydratase (EC 4.2.1.10). Genes: aroQ (SAMN04488042_11243, A0A1I4SUK7)
  3-dehydroquinate = 3-dehydroshikimate + H2O [RHEA:21096]
Step 4 of 7: shikimate dehydrogenase (NADP(+)) (EC 1.1.1.25). Genes: aroE (SAMN04488042_1011482, A0A1I4KI75)
  shikimate + NADP(+) = 3-dehydroshikimate + NADPH + H(+) [RHEA:17737]
Step 5 of 7: shikimate kinase (EC 2.7.1.71). Genes: aroK (SAMN04488042_1011127, A0A1I4JQP8), aroK (SAMN04488042_104137, A0A1I4NER8)
  shikimate + ATP = 3-phosphoshikimate + ADP + H(+) [RHEA:13121]
Step 6 of 7: 3-phosphoshikimate 1-carboxyvinyltransferase (EC 2.5.1.19). Genes: aroA (SAMN04488042_10148, A0A1I4HEY5)
  3-phosphoshikimate + phosphoenolpyruvate = 5-O-(1-carboxyvinyl)-3-phosphoshikimate + phosphate [RHEA:21256]
Step 7 of 7: chorismate synthase (EC 4.2.3.5). Genes: aroC (SAMN04488042_1011160, A0A1I4JU55)
  5-O-(1-carboxyvinyl)-3-phosphoshikimate = chorismate + phosphate [RHEA:21020]
